MapMan bin: Secondary metabolism > terpenoids > mevalonate pathway
Species: Lactuca sativa
Database: MapMan bin assignment (PLAZA 5.0)
Identifier: 9.1.1
Parent bin: Secondary metabolism > terpenoids
Child terms with annotated genes: Secondary metabolism > terpenoids > mevalonate pathway > acetyl-CoA C-acyltransferase (3); Secondary metabolism > terpenoids > mevalonate pathway > 3-hydroxy-3-methylglutaryl-CoA synthase (2); Secondary metabolism > terpenoids > mevalonate pathway > 3-hydroxy-3-methylglutaryl-CoA reductase (8); Secondary metabolism > terpenoids > mevalonate pathway > mevalonate kinase (2); Secondary metabolism > terpenoids > mevalonate pathway > phosphomevalonate kinase (2); Secondary metabolism > terpenoids > mevalonate pathway > mevalonate diphosphate decarboxylase (3); Secondary metabolism > terpenoids > mevalonate pathway > isopentenyl diphosphate isomerase (2)

Secondary metabolism > terpenoids > mevalonate pathway > acetyl-CoA C-acyltransferase (3):
Lsat_1_v5_gn_5_122201 Lsat_1_v5_gn_7_12880 Lsat_1_v5_gn_7_96441

Secondary metabolism > terpenoids > mevalonate pathway > 3-hydroxy-3-methylglutaryl-CoA synthase (2):
- Lsat_1_v5_gn_3_4300
- Lsat_1_v5_gn_6_12841

Secondary metabolism > terpenoids > mevalonate pathway > 3-hydroxy-3-methylglutaryl-CoA reductase (8):
Lsat_1_v5_gn_8_129061 Lsat_1_v5_gn_4_68260 Lsat_1_v5_gn_2_74261 Lsat_1_v5_gn_9_48281 Lsat_1_v5_gn_8_129040 Lsat_1_v5_gn_8_129360 Lsat_1_v5_gn_8_26061 Lsat_1_v5_gn_3_69080

Secondary metabolism > terpenoids > mevalonate pathway > mevalonate kinase (2):
- Lsat_1_v5_gn_2_64361
- Lsat_1_v5_gn_4_139401

Secondary metabolism > terpenoids > mevalonate pathway > phosphomevalonate kinase (2):
Lsat_1_v5_gn_0_9341, Lsat_1_v5_gn_6_73200

Secondary metabolism > terpenoids > mevalonate pathway > mevalonate diphosphate decarboxylase (3):
- Lsat_1_v5_gn_3_135760
- Lsat_1_v5_gn_2_104600
- Lsat_1_v5_gn_0_7601

Secondary metabolism > terpenoids > mevalonate pathway > isopentenyl diphosphate isomerase (2):
Lsat_1_v5_gn_2_17540, Lsat_1_v5_gn_8_2340
